L-histidine degradation into L-glutamate in Candidatus Manganitrophus noduliformans

Class: Amino-acid degradation. Proteins placed by automatic annotation (unreviewed entries).

Sub-pathway: N-formimidoyl-L-glutamate from L-histidine
Step 1 of 3: histidine ammonia-lyase (EC 4.3.1.3). Genes: hutH (MNODULE_03430, A0A7X6DME9)
  L-histidine = trans-urocanate + NH4(+) [RHEA:21232]
Step 2 of 3: urocanate hydratase (EC 4.2.1.49). Genes: hutU (MNODULE_14365, A0A7X6DRP2)
  4-imidazolone-5-propanoate = trans-urocanate + H2O [RHEA:13101]
Step 3 of 3: imidazolonepropionase (EC 3.5.2.7). Genes: hutI (MNODULE_14360, A0A7X6DRV4)
  4-imidazolone-5-propanoate + H2O = N-formimidoyl-L-glutamate [RHEA:23660]
